A KEGG organism pathway
Organism: Fulmarus glacialis (Northern fulmar) (Eukaryotes > Animals > Birds > other Neoaves)
The steps and any description are KEGG's general ones. This genome's genes are matched to them by orthology.

Reaction sequence 1:
Step 1: (6Z,9Z,12Z,15Z,18Z,21Z)-Tetracosahexaenoyl-CoA => (2E,6Z,9Z,12Z,15Z,18Z,21Z)-Tetracosaheptaenoyl-CoA. (6Z,9Z,12Z,15Z,18Z,21Z)-Tetracosahexaenoyl-CoA + Oxygen <=> (2E,6Z,9Z,12Z,15Z,18Z,21Z)-Tetracosaheptaenoyl-CoA + Hydrogen peroxide (R07934, EC 1.3.3.6). Catalysed by acyl-CoA oxidase: 104072446, ACOX3 (104073722).
Step 2: (2E,6Z,9Z,12Z,15Z,18Z,21Z)-Tetracosaheptaenoyl-CoA => (3R,6Z,9Z,12Z,15Z,18Z,21Z)-3-Hydroxytetracosahexaenoyl-CoA. (3R,6Z,9Z,12Z,15Z,18Z,21Z)-3-Hydroxytetracosahexaenoyl-CoA <=> (2E,6Z,9Z,12Z,15Z,18Z,21Z)-Tetracosaheptaenoyl-CoA + H2O (R07935, EC 4.2.1.119). Catalysed by (3R)-3-hydroxyacyl-CoA dehydrogenase / 3a,7a,12a-trihydroxy-5b-cholest-24-enoyl-CoA hydratase / enoyl-CoA hydratase 2: HSD17B4 (104069667).
Step 3: (3R,6Z,9Z,12Z,15Z,18Z,21Z)-3-Hydroxytetracosahexaenoyl-CoA => (6Z,9Z,12Z,15Z,18Z,21Z)-3-Oxotetracosahexaenoyl-CoA. (3R,6Z,9Z,12Z,15Z,18Z,21Z)-3-Hydroxytetracosahexaenoyl-CoA + NAD+ <=> (6Z,9Z,12Z,15Z,18Z,21Z)-3-Oxotetracosahexaenoyl-CoA + NADH + H+ (R07936, EC 1.1.1.-). Catalysed by (3R)-3-hydroxyacyl-CoA dehydrogenase / 3a,7a,12a-trihydroxy-5b-cholest-24-enoyl-CoA hydratase / enoyl-CoA hydratase 2: HSD17B4.
Step 4: (6Z,9Z,12Z,15Z,18Z,21Z)-3-Oxotetracosahexaenoyl-CoA => (4Z,7Z,10Z,13Z,16Z,19Z)-Docosahexaenoyl-CoA. (4Z,7Z,10Z,13Z,16Z,19Z)-Docosahexaenoyl-CoA + Acetyl-CoA <=> CoA + (6Z,9Z,12Z,15Z,18Z,21Z)-3-Oxotetracosahexaenoyl-CoA (R07937, EC 2.3.1.16, 2.3.1.176). Catalysed by acetyl-CoA acyltransferase 1: ACAA1 (104080335); sterol carrier protein 2: 104077709.
Step 5: New starting compound: (6Z,9Z,12Z,15Z,18Z)-Tetracosapentaenoyl-CoA => (2E,6Z,9Z,12Z,15Z,18Z)-Tetracosahexaenoyl-CoA. (6Z,9Z,12Z,15Z,18Z)-Tetracosapentaenoyl-CoA + Oxygen <=> (2E,6Z,9Z,12Z,15Z,18Z)-Tetracosahexaenoyl-CoA + Hydrogen peroxide (R07950, EC 1.3.3.6). Catalysed by acyl-CoA oxidase: 104072446, ACOX3.
Step 6: (2E,6Z,9Z,12Z,15Z,18Z)-Tetracosahexaenoyl-CoA => (3R,6Z,9Z,12Z,15Z,18Z)-3-Hydroxytetracosapentaenoyl-CoA. (3R,6Z,9Z,12Z,15Z,18Z)-3-Hydroxytetracosapentaenoyl-CoA <=> (2E,6Z,9Z,12Z,15Z,18Z)-Tetracosahexaenoyl-CoA + H2O (R07951, EC 4.2.1.119). Catalysed by (3R)-3-hydroxyacyl-CoA dehydrogenase / 3a,7a,12a-trihydroxy-5b-cholest-24-enoyl-CoA hydratase / enoyl-CoA hydratase 2: HSD17B4.
Step 7: (3R,6Z,9Z,12Z,15Z,18Z)-3-Hydroxytetracosapentaenoyl-CoA => (6Z,9Z,12Z,15Z,18Z)-3-Oxotetracosapentaenoyl-CoA. (3R,6Z,9Z,12Z,15Z,18Z)-3-Hydroxytetracosapentaenoyl-CoA + NAD+ <=> (6Z,9Z,12Z,15Z,18Z)-3-Oxotetracosapentaenoyl-CoA + NADH + H+ (R07952, EC 1.1.1.-). Catalysed by (3R)-3-hydroxyacyl-CoA dehydrogenase / 3a,7a,12a-trihydroxy-5b-cholest-24-enoyl-CoA hydratase / enoyl-CoA hydratase 2: HSD17B4.
Step 8: (6Z,9Z,12Z,15Z,18Z)-3-Oxotetracosapentaenoyl-CoA => (4Z,7Z,10Z,13Z,16Z)-Docosapentaenoyl-CoA. (4Z,7Z,10Z,13Z,16Z)-Docosapentaenoyl-CoA + Acetyl-CoA <=> CoA + (6Z,9Z,12Z,15Z,18Z)-3-Oxotetracosapentaenoyl-CoA (R07953, EC 2.3.1.16, 2.3.1.176). Catalysed by acetyl-CoA acyltransferase 1: ACAA1; sterol carrier protein 2: 104077709.

Further reactions:
- (4Z,7Z,10Z,13Z,16Z,19Z)-Docosahexaenoyl-CoA => (4Z,7Z,10Z,13Z,16Z,19Z)-Docosahexaenoic acid. (4Z,7Z,10Z,13Z,16Z,19Z)-Docosahexaenoyl-CoA + H2O <=> CoA + (4Z,7Z,10Z,13Z,16Z,19Z)-Docosahexaenoic acid (R08180, EC 3.1.2.2). Catalysed by acyl-coenzyme A thioesterase 1/2/4: 104074813, 104078386, 104081522.
- Palmitoyl-CoA => Hexadecanoic acid. Palmitoyl-CoA + H2O <=> CoA + Hexadecanoic acid (R01274, EC 3.1.2.2). Catalysed by acyl-coenzyme A thioesterase 1/2/4: 104074813, 104078386, 104081522; acyl-coenzyme A thioesterase 7: ACOT7 (104073993).
- Palmitoyl-CoA => 3-Oxostearoyl-CoA + CO2 + CoA. Malonyl-CoA + Palmitoyl-CoA <=> 3-Oxostearoyl-CoA + CoA + CO2 (R07758, EC 2.3.1.199). Catalysed by elongation of very long chain fatty acids protein 6: 104069455, ELOVL6 (104074141).
- 3-Hydroxyoctadecanoyl-CoA => (2E)-Octadecenoyl-CoA. 3-Hydroxyoctadecanoyl-CoA <=> (2E)-Octadecenoyl-CoA + H2O (R07760, EC 4.2.1.134). Catalysed by very-long-chain (3R)-3-hydroxyacyl-CoA dehydratase: HACD1 (104070669), HACD2 (104072288), HACD4 (104075840), HACD3 (104082396).
- NADPH + H+ + (2E)-Octadecenoyl-CoA => Stearoyl-CoA. (2E)-Octadecenoyl-CoA + NADPH + H+ <=> Stearoyl-CoA + NADP+ (R07761, EC 1.3.1.93). Catalysed by very-long-chain enoyl-CoA reductase: TECR (104082968).
- Stearoyl-CoA => Oleoyl-CoA. Stearoyl-CoA + 2 Ferrocytochrome b5 + Oxygen + 2 H+ <=> Oleoyl-CoA + 2 Ferricytochrome b5 + 2 H2O (R02222, EC 1.14.19.1). Catalysed by stearoyl-CoA desaturase (Delta-9 desaturase): 104069414, 104071058.
- Oleoyl-CoA => (9Z)-Octadecenoic acid. Oleoyl-CoA + H2O <=> CoA + (9Z)-Octadecenoic acid (R08176, EC 3.1.2.2). Catalysed by acyl-coenzyme A thioesterase 1/2/4: 104074813, 104078386, 104081522; acyl-coenzyme A thioesterase 7: ACOT7.
- Linoleoyl-CoA => gamma-Linolenoyl-CoA. Linoleoyl-CoA + 2 Ferrocytochrome b5 + Oxygen + 2 H+ <=> gamma-Linolenoyl-CoA + 2 Ferricytochrome b5 + 2 H2O (R03814, EC 1.14.19.3). Catalysed by acyl-CoA 6-desaturase (Delta-6 desaturase): 104078771.
- gamma-Linolenoyl-CoA => (6Z,9Z,12Z)-Octadecatrienoic acid. gamma-Linolenoyl-CoA + H2O <=> CoA + (6Z,9Z,12Z)-Octadecatrienoic acid (R08181, EC 3.1.2.2). Catalysed by acyl-coenzyme A thioesterase 1/2/4: 104074813, 104078386, 104081522; acyl-coenzyme A thioesterase 7: ACOT7.
- Linoleoyl-CoA => Linoleate. Linoleoyl-CoA + H2O <=> CoA + Linoleate (R08177, EC 3.1.2.2). Catalysed by acyl-coenzyme A thioesterase 1/2/4: 104074813, 104078386, 104081522; acyl-coenzyme A thioesterase 7: ACOT7.
- (9Z,12Z,15Z)-Octadecatrienoyl-CoA => (6Z,9Z,12Z,15Z)-Octadecatetraenoyl-CoA. (9Z,12Z,15Z)-Octadecatrienoyl-CoA + 2 Ferrocytochrome b5 + Oxygen + 2 H+ <=> (6Z,9Z,12Z,15Z)-Octadecatetraenoyl-CoA + 2 Ferricytochrome b5 + 2 H2O (R07933, EC 1.14.19.3). Catalysed by acyl-CoA 6-desaturase (Delta-6 desaturase): 104078771.
- (9Z,12Z,15Z)-Octadecatrienoyl-CoA => (9Z,12Z,15Z)-Octadecatrienoic acid. (9Z,12Z,15Z)-Octadecatrienoyl-CoA + H2O <=> CoA + (9Z,12Z,15Z)-Octadecatrienoic acid (R08178, EC 3.1.2.2). Catalysed by acyl-coenzyme A thioesterase 1/2/4: 104074813, 104078386, 104081522; acyl-coenzyme A thioesterase 7: ACOT7.
- Oleoyl-CoA => (6Z,9Z)-Octadecadienoyl-CoA. Oleoyl-CoA + 2 Ferrocytochrome b5 + Oxygen + 2 H+ <=> (6Z,9Z)-Octadecadienoyl-CoA + 2 Ferricytochrome b5 + 2 H2O (R12167, EC 1.14.19.3). Catalysed by acyl-CoA 6-desaturase (Delta-6 desaturase): 104078771.
- Stearoyl-CoA => Octadecanoic acid. Stearoyl-CoA + H2O <=> CoA + Octadecanoic acid (R08174, EC 3.1.2.2). Catalysed by acyl-coenzyme A thioesterase 1/2/4: 104074813, 104078386, 104081522; acyl-coenzyme A thioesterase 7: ACOT7.
- Eicosanoyl-CoA => Icosanoic acid. Eicosanoyl-CoA + H2O <=> CoA + Icosanoic acid (R08175, EC 3.1.2.2). Catalysed by acyl-coenzyme A thioesterase 1/2/4: 104074813, 104078386, 104081522.
- (9Z,12Z,15Z,18Z,21Z)-Tetracosapentaenoyl-CoA => (6Z,9Z,12Z,15Z,18Z,21Z)-Tetracosahexaenoyl-CoA. (9Z,12Z,15Z,18Z,21Z)-Tetracosapentaenoyl-CoA + 2 Ferrocytochrome b5 + Oxygen + 2 H+ <=> (6Z,9Z,12Z,15Z,18Z,21Z)-Tetracosahexaenoyl-CoA + 2 Ferricytochrome b5 + 2 H2O (R11110, EC 1.14.19.3). Catalysed by acyl-CoA 6-desaturase (Delta-6 desaturase): 104078771.
- (9Z,12Z,15Z,18Z)-Tetracosatetraenoyl-CoA => (6Z,9Z,12Z,15Z,18Z)-Tetracosapentaenoyl-CoA. (9Z,12Z,15Z,18Z)-Tetracosatetraenoyl-CoA + 2 Ferrocytochrome b5 + Oxygen + 2 H+ <=> (6Z,9Z,12Z,15Z,18Z)-Tetracosapentaenoyl-CoA + 2 Ferricytochrome b5 + 2 H2O (R11111, EC 1.14.19.3). Catalysed by acyl-CoA 6-desaturase (Delta-6 desaturase): 104078771.
- Icosenoyl-CoA => (8Z,11Z)-Icosadienoyl-CoA. Icosenoyl-CoA + 2 Ferrocytochrome b5 + Oxygen + 2 H+ <=> (8Z,11Z)-Icosadienoyl-CoA + 2 Ferricytochrome b5 + 2 H2O (R12168, EC 1.14.19.3). Catalysed by acyl-CoA 6-desaturase (Delta-6 desaturase): 104078771.
- (8Z,11Z)-Icosadienoyl-CoA => (5Z,8Z,11Z)-Icosatrienoyl-CoA. (8Z,11Z)-Icosadienoyl-CoA + 2 Ferrocytochrome b5 + Oxygen + 2 H+ <=> (5Z,8Z,11Z)-Icosatrienoyl-CoA + 2 Ferricytochrome b5 + 2 H2O (R12169, EC 1.14.19.44). Catalysed by acyl-CoA (8-3)-desaturase (Delta-5 desaturase): 104069286, 104070764.
- (11Z,14Z,17Z)-Icosatrienoyl-CoA => (8Z,11Z,14Z,17Z)-Icosatetraenoyl-CoA. (11Z,14Z,17Z)-Icosatrienoyl-CoA + 2 Ferrocytochrome b5 + Oxygen + 2 H+ <=> (8Z,11Z,14Z,17Z)-Icosatetraenoyl-CoA + 2 Ferricytochrome b5 + 2 H2O (R12170, EC 1.14.19.3). Catalysed by acyl-CoA 6-desaturase (Delta-6 desaturase): 104078771.
- (8Z,11Z,14Z,17Z)-Icosatetraenoyl-CoA => (5Z,8Z,11Z,14Z,17Z)-Icosapentaenoyl-CoA. (8Z,11Z,14Z,17Z)-Icosatetraenoyl-CoA + 2 Ferrocytochrome b5 + Oxygen + 2 H+ <=> (5Z,8Z,11Z,14Z,17Z)-Icosapentaenoyl-CoA + 2 Ferricytochrome b5 + 2 H2O (R11060, EC 1.14.19.44). Catalysed by acyl-CoA (8-3)-desaturase (Delta-5 desaturase): 104069286, 104070764.
- (5Z,8Z,11Z,14Z,17Z)-Icosapentaenoyl-CoA => (5Z,8Z,11Z,14Z,17Z)-Icosapentaenoic acid. (5Z,8Z,11Z,14Z,17Z)-Icosapentaenoyl-CoA + H2O <=> CoA + (5Z,8Z,11Z,14Z,17Z)-Icosapentaenoic acid (R08179, EC 3.1.2.2). Catalysed by acyl-coenzyme A thioesterase 1/2/4: 104074813, 104078386, 104081522.
- (11Z,14Z)-Icosadienoyl-CoA => 8,11,14-Eicosatrienoyl-CoA. (11Z,14Z)-Icosadienoyl-CoA + 2 Ferrocytochrome b5 + Oxygen + 2 H+ <=> 8,11,14-Eicosatrienoyl-CoA + 2 Ferricytochrome b5 + 2 H2O (R12171, EC 1.14.19.3). Catalysed by acyl-CoA 6-desaturase (Delta-6 desaturase): 104078771.
- 8,11,14-Eicosatrienoyl-CoA => Dihomo-gamma-linolenate. 8,11,14-Eicosatrienoyl-CoA + H2O <=> CoA + Dihomo-gamma-linolenate (R08182, EC 3.1.2.2). Catalysed by acyl-coenzyme A thioesterase 1/2/4: 104074813, 104078386, 104081522.
- 8,11,14-Eicosatrienoyl-CoA => Arachidonyl-CoA. 8,11,14-Eicosatrienoyl-CoA + 2 Ferrocytochrome b5 + Oxygen + 2 H+ <=> Arachidonyl-CoA + 2 Ferricytochrome b5 + 2 H2O (R11059, EC 1.14.19.44). Catalysed by acyl-CoA (8-3)-desaturase (Delta-5 desaturase): 104069286, 104070764.
- Arachidonyl-CoA => Arachidonate. Arachidonyl-CoA + H2O <=> CoA + Arachidonate (R08183, EC 3.1.2.2). Catalysed by acyl-coenzyme A thioesterase 1/2/4: 104074813, 104078386, 104081522.
- Palmitoyl-CoA => Sapienoyl-CoA. Palmitoyl-CoA + 2 Ferrocytochrome b5 + Oxygen + 2 H+ <=> Sapienoyl-CoA + 2 Ferricytochrome b5 + 2 H2O (R12172, EC 1.14.19.3). Catalysed by acyl-CoA 6-desaturase (Delta-6 desaturase): 104078771.
- Palmitoyl-CoA => Palmitoleoyl-CoA. Palmitoyl-CoA + 2 Ferrocytochrome b5 + Oxygen + 2 H+ <=> Palmitoleoyl-CoA + 2 Ferricytochrome b5 + 2 H2O (R12173, EC 1.14.19.1). Catalysed by stearoyl-CoA desaturase (Delta-9 desaturase): 104069414, 104071058.

Other genes on the map:
- ELOVL1 (104071593): elongation of very long chain fatty acids protein 1 isoform X1 [K10247; EC 2.3.1.199]
- ELOVL2 (104078112): elongation of very long chain fatty acids protein 2 [K10205; EC 2.3.1.199]
- ELOVL4 (104081646): elongation of very long chain fatty acids protein 4 [K10249; EC 2.3.1.199]
- 104082606: elongation of very long chain fatty acids protein 4-like [K10249; EC 2.3.1.199]
- ELOVL5 (104083428): elongation of very long chain fatty acids protein 5 [K10244; EC 2.3.1.199]
- ELOVL7 (104070587): elongation of very long chain fatty acids protein 7 [K10250; EC 2.3.1.199]

This pathway is Biosynthesis of unsaturated fatty acids - Fulmarus glacialis (Northern fulmar).
KEGG pathway fga01040
Class: Metabolism > Lipid metabolism

Modules complete in this genome:
- beta-Oxidation, peroxisome, VLCFA (M00861)
